# Glycosaminoglycan biosynthesis - heparan sulfate / heparin - Pongo pygmaeus (Bornean orangutan)
KEGG pathway ppyg00534
Organism: Pongo pygmaeus (Bornean orangutan) (Eukaryotes > Animals > Mammals > Primates)
Projected from a reference pathway through KEGG orthologs, so not all of it need apply to this organism.
Class: Metabolism > Glycan biosynthesis and metabolism

## Glycosaminoglycan biosynthesis, linkage tetrasaccharide (module M00057, complete in this genome)
1. [Protein]-L-serine => (Xyl)1 (Ser)1. UDP-D-xylose + [Protein]-L-serine <=> UDP + G00154 (R05925, EC 2.4.2.26). Catalysed by protein xylosyltransferase: XYLT1 (129015908), XYLT2 (129016652).
2. (Xyl)1 (Ser)1 => (Gal)1 (Xyl)1 (Ser)1. UDP-D-galactose + G00154 <=> UDP + G00155 (R05926, EC 2.4.1.133). Catalysed by xylosylprotein 4-beta-galactosyltransferase: B4GALT7 (129036304).
3. (Gal)1 (Xyl)1 (Ser)1 => (Gal)2 (Xyl)1 (Ser)1. UDP-D-galactose + G00155 <=> UDP + G00156 (R05927, EC 2.4.1.134). Catalysed by galactosylxylosylprotein 3-beta-galactosyltransferase: B3GALT6 (129016128).
4. (Gal)2 (Xyl)1 (Ser)1 => (Gal)2 (GlcA)1 (Xyl)1 (Ser)1. UDP-D-glucuronate + G00156 <=> UDP + G00157 (R05928, EC 2.4.1.135). Catalysed by galactosylgalactosylxylosylprotein 3-beta-glucuronosyltransferase 3: B3GAT3 (129008224).

## Glycosaminoglycan biosynthesis, heparan sulfate backbone (module M00059, complete in this genome)
1. (Gal)2 (GlcA)1 (Xyl)1 (Ser)1 => (Gal)2 (GlcA)1 (GlcNAc)1 (Xyl)1 (Ser)1. UDP-N-acetyl-D-glucosamine + G00157 <=> UDP + G00162 (R05930, EC 2.4.1.223). Catalysed by alpha-1,4-N-acetylglucosaminyltransferase EXTL2: EXTL2 (129030345); alpha-1,4-N-acetylglucosaminyltransferase EXTL3: EXTL3 (129043020).
2. (Gal)2 (GlcA)1 (GlcNAc)1 (Xyl)1 (Ser)1 => (Gal)2 (GlcA)2 (GlcNAc)1 (Xyl)1 (Ser)1. UDP-D-glucuronate + G00162 <=> UDP + G00163 (R05935, EC 2.4.1.225). Catalysed by glucuronyl/N-acetylglucosaminyl transferase EXT1: EXT1 (129041970); glucuronyl/N-acetylglucosaminyl transferase EXT2: EXT2 (129007272).
3. (Gal)2 (GlcA)2 (GlcNAc)1 (Xyl)1 (Ser)1 => (Gal)2 (GlcA)2 (GlcNAc)2 (Xyl)1 (Ser)1. UDP-N-acetyl-D-glucosamine + G00163 <=> UDP + G00164 (R05936, EC 2.4.1.224). Catalysed by alpha-1,4-N-acetylglucosaminyltransferase EXTL1: EXTL1 (129043026); alpha-1,4-N-acetylglucosaminyltransferase EXTL3: EXTL3.

## Further reactions
* G00164 + UDP-D-glucuronate <=> G00165 + UDP (R10138, EC 2.4.1.225). Catalysed by glucuronyl/N-acetylglucosaminyl transferase EXT1: EXT1; glucuronyl/N-acetylglucosaminyl transferase EXT2: EXT2.
* G00165 + UDP-N-acetyl-D-glucosamine <=> G13062 + UDP (R10139, EC 2.4.1.224). Catalysed by glucuronyl/N-acetylglucosaminyl transferase EXT1: EXT1; glucuronyl/N-acetylglucosaminyl transferase EXT2: EXT2.

## Other genes on the map
* HS3ST1 (129035863): (RefSeq) heparan sulfate glucosamine 3-O-sulfotransferase 1 [K01024; EC 2.8.2.23]
* GLCE (129014308): (RefSeq) D-glucuronyl C5-epimerase [K01793; EC 5.1.3.17]
* HS2ST1 (129031393): heparan sulfate 2-O-sulfotransferase HS2ST1 [K02513; EC 2.8.2.-]
* HS6ST1 (129031685): heparan sulfate 6-O-sulfotransferase HS6ST1 [K02514; EC 2.8.2.-]
* NDST1 (129036513): (RefSeq) bifunctional heparan sulfate N-deacetylase/N-sulfotransferase 1 [K02576; EC 3.5.1.-, 2.8.2.8]
* NDST2 (129006924): (RefSeq) bifunctional heparan sulfate N-deacetylase/N-sulfotransferase 2 isoform X2 [K02577; EC 3.5.1.-, 2.8.2.8]
* 129035728: bifunctional heparan sulfate N-deacetylase/N-sulfotransferase 3 isoform X2 [K02578; EC 3.5.1.-, 2.8.2.8]
* 129035136: bifunctional heparan sulfate N-deacetylase/N-sulfotransferase 4 [K02579; EC 3.5.1.-, 2.8.2.8]
* HS3ST2 (129016299): (RefSeq) heparan sulfate glucosamine 3-O-sulfotransferase 2 [K07808; EC 2.8.2.29]
* 129017679: heparan sulfate glucosamine 3-O-sulfotransferase 3B1 [K07809; EC 2.8.2.30]
* HS3ST3A1 (129018178): (RefSeq) heparan sulfate glucosamine 3-O-sulfotransferase 3A1 [K07809; EC 2.8.2.30]
* HS6ST2 (129025241): heparan sulfate 6-O-sulfotransferase HS6ST2 [K08102; EC 2.8.2.-]
* HS6ST3 (129011962): heparan sulfate 6-O-sulfotransferase HS6ST3 [K08103; EC 2.8.2.-]
* HS3ST5 (129038339): (RefSeq) heparan sulfate glucosamine 3-O-sulfotransferase 5 [K08104; EC 2.8.2.23]

## Modules complete in this genome
* Glycosaminoglycan biosynthesis, linkage tetrasaccharide (M00057)
* Glycosaminoglycan biosynthesis, heparan sulfate backbone (M00059)
